Organism: Homo sapiens

Components:
UBAP2L (Ubiquitin-associated protein 2-like, UniProt Q14157)
UBAP2 (Ubiquitin-associated protein 2, UniProt Q5T6F2)

hu.MAP: huMAP3_02979.1
Evidence: machine learning method evidence used in automatic assertion (ECO:0008004)

Complex: Predicted complex UBAP2-UBAP2L
Complex Portal accession: CPX-25431